One subsystem of EMBL GEMs Streptomyces silaceus ACCC40021, a genome-scale metabolic model of Streptomyces silaceus ACCC40021: 12 reactions and 22 genes.
The model file names no subsystems; reactions are grouped by the subsystem or pathway that their identifiers have in BiGG, VMH, KEGG or MetaCyc, so a group may be only a fragment of its pathway.

1. Aspartate-semialdehyde dehydrogenase, EC 1.2.1.11
   L-Aspartate 4-semialdehyde + NADP+ + Phosphate ⇌ 4-Phospho-L-aspartate + H+ + NADPH  (cytosol)
   Genes: WP_076685218.1 or WP_076686332.1

2. Aspartate kinase, EC 2.7.2.4
   L-Aspartate + ATP ⇌ 4-Phospho-L-aspartate + ADP  (cytosol)
   Genes: WP_076685219.1

3. L-allo-threonine dehydrogenase, EC 1.1.1.381
   L-Allo-threonine + NADP+ ⇌ L-2-Amino-3-oxobutanoate + H+ + NADPH  (cytosol)
   Genes: WP_076682485.1 or WP_076683035.1 or WP_076685067.1

4. Dihydrodipicolinate synthase
   L-Aspartate 4-semialdehyde + Pyruvate → 2,3-Dihydrodipicolinate + H+ + 2 H2O  (cytosol)
   Genes: WP_076683523.1 or WP_076684233.1 or WP_076686473.1 or WP_076688354.1

5. Dihydrodipicolinate reductase (NADPH), EC 1.3.1.26
   2,3-Dihydrodipicolinate + H+ + NADPH → NADP+ + 2,3,4,5-Tetrahydrodipicolinate  (cytosol)
   Genes: WP_076684235.1

6. Tetrahydrodipicolinate succinylase, EC 2.3.1.117
   H2O + Succinyl-CoA + 2,3,4,5-Tetrahydrodipicolinate → CoA + N-Succinyl-2-L-amino-6-oxoheptanedioate  (cytosol)
   Genes: WP_062771721.1

7. Succinyldiaminopimelate transaminase, EC 2.6.1.17
   2-Oxoglutarate + N-Succinyl-LL-2,6-diaminoheptanedioate ⇌ L-Glutamate + N-Succinyl-2-L-amino-6-oxoheptanedioate  (cytosol)
   Genes: WP_076681960.1 or WP_076684716.1 or WP_076685244.1

8. Homoserine kinase, EC 2.7.1.39
   ATP + L-Homoserine → ADP + H+ + O-Phospho-L-homoserine  (cytosol)
   Genes: WP_076684484.1

9. Threonine synthase, EC 4.2.3.1
   H2O + O-Phospho-L-homoserine → Phosphate + L-Threonine  (cytosol)
   Genes: WP_076685539.1 or WP_076686280.1

10. Succinyl-diaminopimelate desuccinylase, EC 3.5.1.18
   H2O + N-Succinyl-LL-2,6-diaminoheptanedioate → LL-2,6-Diaminoheptanedioate + Succinate  (cytosol)
   Genes: WP_076684714.1

11. Diaminopimelate epimerase, EC 5.1.1.7
   LL-2,6-Diaminoheptanedioate ⇌ Meso-2,6-Diaminoheptanedioate  (cytosol)
   Genes: WP_076684211.1

12. Diaminopimelate decarboxylase, EC 4.1.1.20
   Meso-2,6-Diaminoheptanedioate + H+ → CO2 + L-Lysine  (cytosol)
   Genes: WP_062774015.1 or WP_076685150.1

Genes: WP_076685218.1, WP_076686332.1, WP_076685219.1, WP_076682485.1, WP_076683035.1, WP_076685067.1, WP_062774015.1, WP_076685150.1, WP_076684211.1, WP_076684235.1, WP_076683523.1, WP_076684233.1, WP_076686473.1, WP_076688354.1, WP_076684484.1, WP_076684714.1, WP_076681960.1, WP_076684716.1, WP_076685244.1, WP_062771721.1, WP_076685539.1, WP_076686280.1

Subsystem: Threonine and Lysine Metabolism